A KEGG organism pathway
Organism: Capra hircus (goat) (Eukaryotes > Animals > Mammals > Artiodactyla)
The steps and any description are KEGG's general ones. This genome's genes are matched to them by orthology.

## Interactions and regulation (reference wiring, genes placed by orthology)
CDX2 induces expression of CDH17, REG4 and ABCB1/102174202 [ABCB1]/106502019 [ABCB1].
CDX2 represses expression of SHH.
WNT1 group (WNT1, WNT2, WNT2B, WNT3, WNT3A, WNT4, WNT5A, WNT5B, WNT6, WNT7A, WNT7B, WNT8B, WNT8A, WNT9B, WNT9A, WNT10B, WNT10A, WNT11, WNT16) activates the complex of LRP6/LRP5 + FZD7 group (FZD7, FZD1, FZD2, FZD3, FZD4, FZD5, FZD8, FZD6, FZD10, FZD9).
FZD7 group activates DVL3/DVL2/DVL1.
DVL3/DVL2/DVL1 binds FRAT1/FRAT2.
DVL3/DVL2/DVL1 inhibits GSK3B.
The complex of AXIN1/AXIN2 + APC2/APC + GSK3B inhibits the complex of CSNK1A1 group (CSNK1A1, 102183940 [CSNK1A], 102184414 [CSNK1A], 108634926 [CSNK1A]) + CTNNB1 by phosphorylation.
CTNNB1 activates TCF7 group (TCF7, TCF7L1, TCF7L2, LEF1).
TCF7 group induces expression of MYC and CCND1.
Retinoate/9-cis-Retinoic acid activates the complex of RARB + RXRB/RXRG/108634606 [RXRA] (this link is lost in the disease state).
TP53 has lost its interaction with CDKN1A, GADD45A/GADD45B/GADD45G, BAX, BAK1, DDB2 and POLK.
EGF activates the complex of ERBB2 + EGFR.
The complex of ERBB2 + EGFR activates SHC1 group (SHC1, SHC2, SHC3, SHC4) and PIK3CA group (PIK3CA, PIK3CD, PIK3CB, PIK3R2, PIK3R3, PIK3R1).
SHC1 group activates GRB2.
GRB2 activates SOS2/SOS1.
SOS2/SOS1 activates HRAS/KRAS/NRAS.
HRAS/KRAS/NRAS activates ARAF/BRAF/RAF1.
ARAF/BRAF/RAF1 activates MAP2K1/MAP2K2 by phosphorylation.
MAP2K1/MAP2K2 activates MAPK1/MAPK3 by phosphorylation.
PIK3CA group activates Phosphatidylinositol-3,4,5-trisphosphate.
Phosphatidylinositol-3,4,5-trisphosphate activates AKT1/AKT3/AKT2.
AKT1/AKT3/AKT2 indirectly activates MTOR.
AKT1/AKT3/AKT2 inhibits TP53 by phosphorylation.
TP53 inhibits BCL2.
MTOR activates RPS6KB1/RPS6KB2/102169319 [RPS6KB].
TERT activates DNA.
TGFB1/TGFB2/TGFB3 activates the complex of TGFBR1 + TGFBR2.
The complex of TGFBR1 + TGFBR2 has lost its interaction with SMAD2/SMAD3.
SMAD2/SMAD3 binds SMAD4.
SMAD2/SMAD3 induces expression of CDKN2B and CDKN1A (this link is lost in the disease state).
CDKN1B inhibits the complex of CCNE1/CCNE2 + CDK2 (this link is lost in the disease state).
The complex of CCNE1/CCNE2 + CDK2 phosphorylates RB1.
RB1 dissociates from E2F1/E2F2/E2F3.
CDH1 binds CTNNA3/CTNNA1/CTNNA2 and JUP.
CDH1 binds CTNNB1 (missing interaction).
HGF activates MET.
MET activates GRB2 and GAB1.
GAB1 activates PIK3CA group.
AKT1/AKT3/AKT2 inhibits GSK3B.
FGF1 group (FGF1, FGF2, FGF17, FGF9, FGF4, FGF5, FGF20, FGF22, FGF10, FGF18, FGF7, FGF8, FGF16, FGF6, FGF3, FGF19, FGF21, FGF23) activates FGFR2.
FGFR2 activates GRB2 and GAB1.
TERT activates DNA.
TP53 induces expression of CDKN1A, GADD45A/GADD45B/GADD45G, BAX, BAK1, DDB2 and POLK (this link is lost in the disease state).

## Genes
WNT2 (102180281): protein Wnt-2 [K00182]
WNT2B (102182009): protein Wnt-2b [K00182]
WNT3 (102169703): proto-oncogene Wnt-3 [K00312]
WNT3A (102184049): protein Wnt-3a [K00312]
WNT4 (102187819): protein Wnt-4 isoform X1 [K00408]
WNT5A (102170921): protein Wnt-5a isoform X1 [K00444]
WNT5B (102176310): protein Wnt-5b [K00444]
WNT6 (108637658): protein Wnt-6 [K00445]
WNT7A (102171665): protein Wnt-7a [K00572]
WNT7B (102176768): protein Wnt-7b isoform X1 [K00572]
WNT8B (102176193): protein Wnt-8b [K00714]
WNT8A (102184053): protein Wnt-8a isoform X2 [K00714]
PIK3CA (102168391): phosphatidylinositol 4,5-bisphosphate 3-kinase catalytic subunit alpha isoform [K00922; EC 2.7.1.153]
PIK3CD (102177551): phosphatidylinositol 4,5-bisphosphate 3-kinase catalytic subunit delta isoform isoform X1 [K00922; EC 2.7.1.153]
PIK3CB (102185042): phosphatidylinositol 4,5-bisphosphate 3-kinase catalytic subunit beta isoform [K00922; EC 2.7.1.153]
WNT9B (102169419): protein Wnt-9b [K01064]
WNT9A (102184896): protein Wnt-9a [K01064]
WNT10B (102169259): protein Wnt-10b [K01357]
WNT10A (102177945): protein Wnt-10a [K01357]
WNT11 (102175498): protein Wnt-11 isoform X1 [K01384]
WNT16 (102191205): protein Wnt-16 [K01558]
APC2 (102177435): LOW QUALITY PROTEIN: adenomatous polyposis coli protein 2 [K02085]
APC (102184724): adenomatous polyposis coli protein isoform X1 [K02085]
CTNNB1 (102191742): catenin beta-1 [K02105]
AXIN1 (102170375): axin-1 isoform X1 [K02157]
BAX (100846984): apoptosis regulator BAX isoform X3 [K02159]
BCL2 (100861254): apoptosis regulator Bcl-2 [K02161]
CDK2 (100860751): cyclin-dependent kinase 2 [K02206; EC 2.7.11.22]
FZD2 (102188440): frizzled-2 [K02235]
FZD3 (102178446): frizzled-3 [K02329]
DVL3 (102182444): segment polarity protein dishevelled homolog DVL-3 isoform X1 [K02353]
DVL2 (102188083): segment polarity protein dishevelled homolog DVL-2 isoform X1 [K02353]
DVL1 (102189698): segment polarity protein dishevelled homolog DVL-1 isoform X1 [K02353]
FZD4 (102184122): frizzled-4 [K02354]
FZD5 (102175724): frizzled-5 [K02375]
FZD8 (106502750): frizzled-8 [K02375]
FZD6 (102170617): frizzled-6 [K02376]
FZD7 (102172948): frizzled-7 [K02432]
FZD1 (102183205): frizzled-1 [K02432]
TCF7 (102173736): transcription factor 7 isoform X1 [K02620]
PIK3R2 (102170135): phosphatidylinositol 3-kinase regulatory subunit beta isoform X1 [K02649]
PIK3R3 (102179343): phosphatidylinositol 3-kinase regulatory subunit gamma [K02649]
PIK3R1 (102188710): phosphatidylinositol 3-kinase regulatory subunit alpha isoform X1 [K02649]
HRAS (102186668): GTPase HRas isoform X1 [K02833]
FZD10 (102174961): frizzled-10 [K02842]
FZD9 (102180448): frizzled-9 [K02842]
LRP6 (102177417): low-density lipoprotein receptor-related protein 6 isoform X1 [K03068]
LRP5 (106503755): low-density lipoprotein receptor-related protein 5 isoform X1 [K03068]
FRAT1 (108634040): proto-oncogene FRAT1 [K03069]
GSK3B (102176363): glycogen synthase kinase-3 beta isoform X1 [K03083; EC 2.7.11.26]
FRAT2 (108634037): GSK-3-binding protein FRAT2 [K03096]
SOS2 (102184154): son of sevenless homolog 2 [K03099]
SOS1 (102185660): son of sevenless homolog 1 isoform X1 [K03099]
WNT1 (102180014): proto-oncogene Wnt-1 [K03209]
POLK (102170426): DNA polymerase kappa isoform X1 [K03511; EC 2.7.7.7]
EGF (106502173): LOW QUALITY PROTEIN: pro-epidermal growth factor [K04357]
FGF17 (102169384): fibroblast growth factor 17 isoform X1 [K04358]
FGF9 (102169602): fibroblast growth factor 9 [K04358]
FGF4 (102170206): fibroblast growth factor 4 [K04358]
FGF5 (102171226): fibroblast growth factor 5 precursor [K04358]
FGF20 (102171403): fibroblast growth factor 20 [K04358]
FGF22 (102171599): fibroblast growth factor 22 isoform X2 [K04358]
FGF10 (102174339): fibroblast growth factor 10 [K04358]
FGF18 (102178396): fibroblast growth factor 18 [K04358]
FGF7 (102178454): fibroblast growth factor 7 [K04358]
FGF8 (102179261): fibroblast growth factor 8 isoform X1 [K04358]
FGF16 (102179273): fibroblast growth factor 16 [K04358]
FGF6 (102180381): fibroblast growth factor 6 [K04358]
FGF3 (108634211): fibroblast growth factor 3 [K04358]
EGFR (102172767): epidermal growth factor receptor [K04361; EC 2.7.10.1]
GRB2 (102170356): growth factor receptor-bound protein 2 [K04364]
BRAF (102174360): serine/threonine-protein kinase B-raf isoform X1 [K04365; EC 2.7.11.1]
RAF1 (108638619): RAF proto-oncogene serine/threonine-protein kinase [K04366; EC 2.7.11.1]
MAP2K1 (102190520): dual specificity mitogen-activated protein kinase kinase 1 isoform X4 [K04368; EC 2.7.12.2]
MAP2K2 (102175285): dual specificity mitogen-activated protein kinase kinase 2 [K04369; EC 2.7.12.2]
MAPK1 (102186040): mitogen-activated protein kinase 1 [K04371; EC 2.7.11.24]
MAPK3 (102188824): mitogen-activated protein kinase 3 [K04371; EC 2.7.11.24]
MYC (102171262): myc proto-oncogene protein [K04377]
AXIN2 (102180348): axin-2 isoform X1 [K04385]
TGFBR2 (100861300): LOW QUALITY PROTEIN: TGF-beta receptor type-2 [K04388; EC 2.7.11.30]
GADD45A (102179904): growth arrest and DNA damage-inducible protein GADD45 alpha [K04402]
GADD45B (102183684): growth arrest and DNA damage-inducible protein GADD45 beta [K04402]
GADD45G (102188317): growth arrest and DNA damage-inducible protein GADD45 gamma [K04402]
TP53 (102169621): cellular tumor antigen p53 [K04451]
AKT1 (100860904): RAC-alpha serine/threonine-protein kinase [K04456; EC 2.7.11.1]
AKT3 (102174051): RAC-gamma serine/threonine-protein kinase isoform X1 [K04456; EC 2.7.11.1]
AKT2 (102187521): RAC-beta serine/threonine-protein kinase [K04456; EC 2.7.11.1]
TCF7L1 (102187776): transcription factor 7-like 1 [K04490]
TCF7L2 (102180102): transcription factor 7-like 2 isoform X1 [K04491]
LEF1 (100860901): lymphoid enhancer-binding factor 1 [K04492]
SMAD2 (102188455): mothers against decapentaplegic homolog 2 isoform X1 [K04500]
SMAD4 (100861019): mothers against decapentaplegic homolog 4 isoform X1 [K04501]
CCND1 (102169650): G1/S-specific cyclin-D1 [K04503]
TGFBR1 (102187767): TGF-beta receptor type-1 isoform X1 [K04674; EC 2.7.11.30]
CDKN2B (102172895): cyclin-dependent kinase 4 inhibitor B [K04685]
RPS6KB1 (100861297): ribosomal protein S6 kinase beta-1 [K04688; EC 2.7.11.1]
102169319: ribosomal protein S6 kinase beta-1-like [K04688; EC 2.7.11.1]
RPS6KB2 (102182675): ribosomal protein S6 kinase beta-2 isoform X1 [K04688; EC 2.7.11.1]
ERBB2 (102181989): receptor tyrosine-protein kinase erbB-2 [K05083; EC 2.7.10.1]
FGFR2 (102170938): fibroblast growth factor receptor 2 isoform X1 [K05093; EC 2.7.10.1]
MET (102181186): hepatocyte growth factor receptor isoform X2 [K05099; EC 2.7.10.1]
HGF (102183288): hepatocyte growth factor isoform X2 [K05460]
102174202: multidrug resistance protein 1 [K05658; EC 7.6.2.2]
ABCB1 (102185649): multidrug resistance protein 1 isoform X1 [K05658; EC 7.6.2.2]
106502019: multidrug resistance protein 1 [K05658; EC 7.6.2.2]
CDH1 (102170451): cadherin-1 [K05689]
CTNNA3 (102178978): catenin alpha-3 isoform X1 [K05691]
CTNNA1 (102189579): catenin alpha-1 [K05691]
CTNNA2 (102189765): catenin alpha-2 isoform X2 [K05691]
SHC1 (102170926): SHC-transforming protein 1 isoform X1 [K06279]
RB1 (102183886): retinoblastoma-associated protein [K06618]
E2F3 (102169535): transcription factor E2F3 isoform X1 [K06620]
CDKN1B (102175277): cyclin-dependent kinase inhibitor 1B [K06624]
CDKN1A (102179898): cyclin-dependent kinase inhibitor 1 [K06625]
CCNE1 (102184185): G1/S-specific cyclin-E1 [K06626]
CCNE2 (102185672): G1/S-specific cyclin-E2 [K06626]
CDH17 (102187786): cadherin 17, LI cadherin [K06811]
MTOR (100860902): serine/threonine-protein kinase mTOR [K07203; EC 2.7.11.1]
KRAS (102172519): GTPase KRas isoform X1 [K07827]
NRAS (102187180): GTPase NRas [K07828]
108634606: retinoic acid receptor RXR-alpha [K08524]
RXRB (102189445): retinoic acid receptor RXR-beta isoform X1 [K08525]
RXRG (102170009): retinoic acid receptor RXR-gamma isoform X1 [K08526]
RARB (102171952): retinoic acid receptor beta isoform X1 [K08528]
MLH1 (102181726): DNA mismatch repair protein Mlh1 isoform X1 [K08734]
ARAF (102169370): serine/threonine-protein kinase A-Raf isoform X1 [K08845; EC 2.7.11.1]
CSNK1A1 (102181496): casein kinase I isoform X2 [K08957; EC 2.7.11.1]
102183940: casein kinase I-like [K08957; EC 2.7.11.1]
102184414: casein kinase I-like [K08957; EC 2.7.11.1]
108634926: casein kinase I [K08957; EC 2.7.11.1]
E2F2 (102186169): transcription factor E2F2 [K09389]
GAB1 (102179970): GRB2-associated-binding protein 1 isoform X1 [K09593]
JUP (102180076): junction plakoglobin [K10056]
DDB2 (102171356): DNA damage-binding protein 2 isoform X1 [K10140]
TERT (102187716): telomerase reverse transcriptase [K11126; EC 2.7.7.49]
SHH (102170201): LOW QUALITY PROTEIN: sonic hedgehog protein [K11988]
TGFB1 (102191364): transforming growth factor beta-1 proprotein precursor [K13375]
TGFB2 (100861228): transforming growth factor beta-2 isoform X1 [K13376]
TGFB3 (102189962): transforming growth factor beta-3 [K13377]
BAK1 (102170562): bcl-2 homologous antagonist/killer [K14021]
SHC2 (102169956): LOW QUALITY PROTEIN: SHC-transforming protein 2 [K17447]
SHC3 (102189677): SHC-transforming protein 3 isoform X1 [K17448]
SHC4 (102179773): SHC-transforming protein 4 isoform X1 [K17449]
E2F1 (102173018): transcription factor E2F1 [K17454]
FGF1 (102188850): fibroblast growth factor 1 isoform X1 [K18496]
FGF2 (102186892): LOW QUALITY PROTEIN: fibroblast growth factor 2 [K18497]
CDX2 (108637277): homeobox protein CDX-2 isoform X1 [K22234]
REG4 (102173903): regenerating islet-derived protein 4 [K22244]
FGF23 (102168896): fibroblast growth factor 23 [K22428]
FGF21 (102185860): fibroblast growth factor 21 [K22429]
FGF19 (102169942): fibroblast growth factor 19 [K22603]
SMAD3 (102169293): mothers against decapentaplegic homolog 3 isoform X1 [K23605]

The pathway described above: Gastric cancer - Capra hircus (goat)
KEGG pathway chx05226
Class: Human Diseases > Cancer: specific types

Gastric cancer (GC) is one of the world's most common cancers. According to Lauren's histological classification gastric cancer is divided into two distinct histological groups - the intestinal and diffuse types. Several genetic changes have been identified in intestinal-type GC. The intestinal metaplasia is characterized by mutations in p53 gene, reduced expression of retinoic acid receptor beta (RAR-beta) and hTERT expression. Gastric adenomas furthermore display mutations in the APC gene, reduced p27 expression and cyclin E amplification. In addition, amplification and overexpression of c-ErbB2, reduced TGF-beta receptor type I (TGFBRI) expression and complete loss of p27 expression are commonly observed in more advanced GC. The main molecular changes observed in diffuse-type GCs include loss of E-cadherin function by mutations in CDH1 and amplification of MET and FGFR2F.
